One subsystem of EMBL GEMs Flavobacterium columnare ATCC 49512, a genome-scale metabolic model of Flavobacterium columnare ATCC 49512: 3 reactions and 1 gene.
The model file names no subsystems; reactions are grouped by the subsystem or pathway that their identifiers have in BiGG, VMH, KEGG or MetaCyc, so a group may be only a fragment of its pathway.

1. Glucan hydrolysis by beta-1,4- and beta-1,3 glucosidase
   249 H2O + Beta-1,3/1,4-glucan (Barley, n=1500, Glc beta1->3,4 Glc) -> 250 Beta-1,3/1,4-glucan (Barley, n=6, Glc beta1->3,4 Glc)  (extracellular space)
   Genes: WP_014165405.1

2. Glucan hydrolysis by beta-1,4- and beta-1,3 glucosidase
   309 H2O + Beta-1,3/1,4-glucan (Barley, n=1500, Glc beta1->3,4 Glc) -> 180 Beta-1,3/1,4-glucan (Barley, n=4, Glc beta1->3,4 Glc) + 130 Beta-1,3/1,4-glucan (Barley, n=6, Glc beta1->3,4 Glc)  (extracellular space)
   Genes: WP_014165405.1

3. Glucan hydrolysis by beta-1,4- and beta-1,3 glucosidase
   374 H2O + Beta-1,3/1,4-glucan (Barley, n=1500, Glc beta1->3,4 Glc) -> 375 Beta-1,3/1,4-glucan (Barley, n=4, Glc beta1->3,4 Glc)  (extracellular space)
   Genes: WP_014165405.1

Subsystem: Glucan Metabolism